Efferocytosis - Cyprinodon tularosa (White Sands pupfish)
KEGG pathway ctul04148
Organism: Cyprinodon tularosa (White Sands pupfish) (Eukaryotes > Animals > Fishes > other Teleostei)
Derived from the reference map by orthology, which does not show that the pathway is active here.
Class: Cellular Processes > Transport and catabolism

[Interactions and regulation (reference wiring, genes placed by orthology)]
  casp3a/119794097 [CASP3] activates xkr9 group (xkr9, xkr6b, xkr4, xkr7a, xkr7b, 119789701 [XKR4_6_7]).
  casp3a/119794097 [CASP3] inhibits atp8a2 group (atp8a2, atp8a1, atp11c, atp11b, atp11a, 119794729 [ATP11]).
  xkr9 group binds bsg.
  xkr9 group changes state to Phosphatidylserine.
  Phosphatidylserine binds mfge8b/119799096 [MFGE8], gas6, pros1, adgrb1a/119779590 [ADGRB1] and stab1/stab2.
  mfge8b/119799096 [MFGE8] binds itgav.
  itgav binds itgb3b/itgb5/119783107 [ITGB3].
  itgb3b/itgb5/119783107 [ITGB3] binds ptk2aa/119791340 [PTK2].
  ptk2aa/119791340 [PTK2] phosphorylates bcar1.
  bcar1 binds crk/crkl/119795566 [CRK].
  crk/crkl/119795566 [CRK] activates dock1 by binding.
  dock1 activates 119798333 [RAC1].
  119798333 [RAC1] activates abca1b/abca7/119787056 [ABCA1].
  gas6 binds mertka, 119785747 [AXL] and tyro3.
  mertka indirectly activates mapk3/119777409 [ERK].
  mapk3/119777409 [ERK] indirectly induces expression of ptgs2b and atp2a2a group (atp2a2a, atp2a1, atp2a2b, 119773127 [ATP2A], 119777806 [ATP2A], 119778829 [ATP2A]).
  ptgs2b indirectly activates Prostaglandin E2.
  Prostaglandin E2 activates ptger2a group (ptger2a, ptger4c, ptger4a, ptger4b, 119789857 [PTGER4]).
  ptger2a group indirectly activates creb1b/119787947 [CREB1].
  creb1b/119787947 [CREB1] induces expression of tgfb1a.
  atp2a2a group indirectly inhibits camk2b1 group (camk2b1, camk2g2, camk2b2, camk2a, 119780279 [CAMK2], 119793603 [CAMK2], 119794208 [CAMK2]).
  camk2b1 group phosphorylates mapk14a group (mapk14a, mapk13, mapk12b, mapk11, mapk14b, mapk12a, zgc:171775).
  mapk14a group phosphorylates mapkapk2a.
  mapkapk2a changes state to alox5a (phosphorylation).
  119785747 [AXL] binds elmo1.
  elmo1 binds dock1.
  tyro3 binds elmo1.
  pros1 binds mertka and tyro3.
  adgrb1a/119779590 [ADGRB1] binds elmo1.
  stab1/stab2 binds gulp1a/119772909 [GULP1].
  gulp1a/119772909 [GULP1] activates 119798333 [RAC1].
  atp8a2 group binds cdc50c group (cdc50c, tmem30b, 119774207 [TMEM30], 119796411 [TMEM30]).
  atp8a2 group changes state to Phosphatidylserine.
  ATP binds p2ry2.1/p2ry12/119777833 [P2RY6].
  UTP binds p2ry2.1/p2ry12/119777833 [P2RY6].
  Sphingosine 1-phosphate binds s1pr1.
  s1pr1 activates nfatc2a group (nfatc2a, nfatc3a, nfatc4, 119788631 [NFATC2], 119776040 [NFATC3]).
  nfatc2a group induces expression of hif1aa/hif1al/119783000 [ARNT].
  hif1aa/hif1al/119783000 [ARNT] induces expression of epoa.
  epoa binds epor.
  epor activates jak2a/jak2b.
  jak2a/jak2b phosphorylates mapk3/119777409 [ERK].
  mapk3/119777409 [ERK] activates cebpb.
  cebpb induces expression of pparg.
  pparg binds rxraa/rxrbb.
  pparg induces expression of mertka, gas6, mfge8b/119799096 [MFGE8] and cd36.
  thbs1b/119787521 [THBS1] binds cd36.
  cd36 indirectly activates map2k1/map2k2a.
  map2k1/map2k2a phosphorylates mapk3/119777409 [ERK].
  ano6 group (ano6, ano3, ano5a, ano11, ano7, ano9b, 119792922 [ANO4], 119782773 [ANO5], 119787422 [ANO9]) changes state to Phosphatidylserine.
  calr/calr3b binds lrp1ab/119785421 [LRP1] and 119779853 [C1QA].
  119779853 [C1QA] binds lrp1ab/119785421 [LRP1] and scarf1.
  lrp1ab/119785421 [LRP1] binds gulp1a/119772909 [GULP1].
  scarf1 binds gulp1a/119772909 [GULP1].
  pecam1/si:dkey-237i9.8 binds pecam1/si:dkey-237i9.8.
  pecam1/si:dkey-237i9.8 activates ptpn6.
  adam17a group (adam17a, adam17b, adam10a, adam9b, adam9a, 119775039 [ADAM10], si:ch1073-396h14.1) inhibits mertka.
  megf11/119797687 [MEGF10_11] binds 119779853 [C1QA] and gulp1a/119772909 [GULP1].
  119797890 [SIGLEC10] activates ptpn6 and ptpn11a/ptpn11b.
  rab5aa group (rab5aa, rab5ab, rab5b, rab5c, 119792209 [RAB5C]) binds tgfbrap1 group (tgfbrap1, vps8, vps11, vps16, vps18, vps33a).
  S-Adenosyl-L-methionine activates dnmt3ab/119774693 [DNMT3].
  dnmt3ab/119774693 [DNMT3] indirectly inhibits dusp5 group (dusp5, dusp7, dusp16, dusp4, dusp8a, dusp2, 119781392 [DUSP2S]).
  dusp5 group inhibits mapk3/119777409 [ERK].
  NAD+ activates sirt1.
  sirt1 activates pbx1a/pbx1b.
  pbx1a/pbx1b induces expression of il10.
  slc66a1 changes state to L-Arginine.
  vps11 group (vps11, vps16, vps18, vps33a, vps39, vps41) binds 119776669 [RAB7A]/119789672 [RAB7A]/si:dkey-13a21.4.
  lipf activates nr1h3 and ppardb/pparg.
  nr1h3 induces expression of abca1b/abca7/119787056 [ABCA1] and tgfb1a.
  pla2g15 activates ppardb/pparg.

[Genes]
  uqcrfs1 (119776437): cytochrome b-c1 complex subunit Rieske, mitochondrial [K00411; EC 7.1.1.8]
  119796792: cytochrome b-c1 complex subunit Rieske, mitochondrial-like [K00411; EC 7.1.1.8]
  alox5a (119788547): polyunsaturated fatty acid 5-lipoxygenase [K00461; EC 1.13.11.34]
  lipf (119792903): gastric triacylglycerol lipase [K01052; EC 3.1.1.13]
  119797303: caspase-1-A-like [K01370; EC 3.4.22.36]
  119797316: caspase-1-like [K01370; EC 3.4.22.36]
  arg1 (119772968): arginase-1 [K01476; EC 3.5.3.1]
  arg2 (119794971): arginase-2, mitochondrial [K01476; EC 3.5.3.1]
  odc1 (119783533): ornithine decarboxylase [K01581; EC 4.1.1.17]
  casp3a (119774386): caspase-3a [K02187; EC 3.4.22.56]
  119794097: caspase-3-like [K02187; EC 3.4.22.56]
  119786508: pannexin 1 [K03443]
  panx1b (119787072): pannexin 1 [K03443]
  pros1 (119782770): protein S [K03908]
  119779853: collagen alpha-1(X) chain-like [K03986]
  ptger2a (119790379): prostaglandin E receptor 2 [K04259]
  ptger4c (119773118): prostaglandin E receptor 4 [K04261]
  119789857: prostaglandin E receptor 4 [K04261]
  ptger4a (119798541): prostaglandin E receptor 4 [K04261]
  ptger4b (119799010): prostaglandin E receptor 4 [K04261]
  p2ry2.1 (119789798): P2Y purinoceptor 2 [K04269]
  119777833: P2Y purinoceptor 6 [K04272]
  s1pr1 (119784598): sphingosine 1-phosphate receptor 1 [K04288]
  p2ry12 (119791882): P2Y purinoceptor 12 [K04298]
  map2k1 (119772490): dual specificity mitogen-activated protein kinase kinase 1 isoform X1 [K04368; EC 2.7.12.2]
  map2k2a (119792552): dual specificity mitogen-activated protein kinase kinase 2a [K04369; EC 2.7.12.2]
  119777409: mitogen-activated protein kinase 1-like [K04371; EC 2.7.11.24]
  mapk3 (119781702): mitogen-activated protein kinase 3 [K04371; EC 2.7.11.24]
  119798333: ras-related C3 botulinum toxin substrate 1 [K04392]
  119777624: caspase-3-like [K04397; EC 3.4.22.60]
  casp7 (119780490): caspase-7 isoform X1 [K04397; EC 3.4.22.60]
  crk (119775452): C-crk adapter molecule crk [K04438]
  crkl (119776625): C-crk adapter molecule crk [K04438]
  119795566: C-crk adapter molecule crk [K04438]
  zgc:171775 (119771643): STKc_p38 domain-containing protein isoform X1 [K04441; EC 2.7.11.24]
  mapk14a (119782237): mitogen-activated protein kinase 14A [K04441; EC 2.7.11.24]
  mapk13 (119786493): mitogen-activated protein kinase 13 [K04441; EC 2.7.11.24]
  mapk12b (119789373): mitogen-activated protein kinase 12b [K04441; EC 2.7.11.24]
  mapk11 (119789378): mitogen-activated protein kinase 11 [K04441; EC 2.7.11.24]
  mapk14b (119791743): mitogen-activated protein kinase 14B isoform X1 [K04441; EC 2.7.11.24]
  mapk12a (119796794): mitogen-activated protein kinase 12 [K04441; EC 2.7.11.24]
  mapkapk2a (119791790): MAP kinase-activated protein kinase 2 [K04443; EC 2.7.11.1]
  jak2a (119782639): tyrosine-protein kinase JAK2a [K04447; EC 2.7.10.2]
  jak2b (119792831): tyrosine-protein kinase JAK2 isoform X1 [K04447; EC 2.7.10.2]
  119781392: dual specificity protein phosphatase 7-like [K04459; EC 3.1.3.16, 3.1.3.48]
  dusp5 (119787391): dual specificity protein phosphatase 5 [K04459; EC 3.1.3.16, 3.1.3.48]
  dusp7 (119787739): dual specificity protein phosphatase 7 [K04459; EC 3.1.3.16, 3.1.3.48]
  dusp16 (119790582): dual specificity protein phosphatase 16 [K04459; EC 3.1.3.16, 3.1.3.48]
  dusp4 (119792368): dual specificity protein phosphatase 4 [K04459; EC 3.1.3.16, 3.1.3.48]
  dusp8a (119796788): dual specificity protein phosphatase 8a isoform X1 [K04459; EC 3.1.3.16, 3.1.3.48]
  dusp2 (119798535): dual specificity protein phosphatase 2 [K04459; EC 3.1.3.16, 3.1.3.48]
  ppardb (119782175): peroxisome proliferator-activated receptor delta [K04504]
  119780279: calcium/calmodulin-dependent protein kinase type II delta 1 chain-like isoform X1 [K04515; EC 2.7.11.17]
  camk2b1 (119788489): calcium/calmodulin-dependent protein kinase (CaM kinase) II beta 1 isoform X1 [K04515; EC 2.7.11.17]
  camk2g2 (119790266): calcium/calmodulin-dependent protein kinase type II subunit gamma isoform X1 [K04515; EC 2.7.11.17]
  camk2b2 (119790907): calcium/calmodulin-dependent protein kinase type II subunit beta isoform X1 [K04515; EC 2.7.11.17]
  camk2a (119793467): calcium/calmodulin-dependent protein kinase type II subunit alpha [K04515; EC 2.7.11.17]
  119793603: calcium/calmodulin-dependent protein kinase type II subunit gamma isoform X1 [K04515; EC 2.7.11.17]
  119794208: calcium/calmodulin-dependent protein kinase type II delta 2 chain isoform X1 [K04515; EC 2.7.11.17]
  lrp1ab (119785030): low-density lipoprotein receptor-related protein 1 isoform X1 [K04550]
  119785421: low-density lipoprotein receptor-related protein 1-like isoform X1 [K04550]
  119779590: adhesion G protein-coupled receptor B1 [K04596]
  adgrb1a (119785650): adhesion G protein-coupled receptor B1 isoform X1 [K04596]
  119771318: sphingosine kinase 1-like [K04718; EC 2.7.1.91]
  sphk2 (119783025): sphingosine kinase 2 [K04718; EC 2.7.1.91]
  119793533: sphingosine kinase 1 [K04718; EC 2.7.1.91]
  epor (119790970): erythropoietin receptor [K05079]
  119785747: tyrosine-protein kinase receptor UFO [K05115; EC 2.7.10.1]
  tyro3 (119793665): tyrosine-protein kinase receptor TYRO3 [K05116; EC 2.7.10.1]
  mertka (119780210): tyrosine-protein kinase Mer [K05117; EC 2.7.10.1]
  epoa (119779459): erythropoietin isoform X1 [K05437]
  il10 (119791814): interleukin-10 [K05443]
  gas6 (119782718): growth arrest-specific protein 6 [K05464]
  abca1b (119784578): ATP-binding cassette, subfamily A (ABC1), member 1 [K05641]
  119787056: ATP-binding cassette, subfamily A (ABC1), member 1 [K05641]
  abca7 (119798788): ATP-binding cassette, subfamily A (ABC1), member 1 [K05641]
  ptpn6 (119783058): tyrosine-protein phosphatase non-receptor type 6 isoform X1 [K05697; EC 3.1.3.48]
  ptk2aa (119779657): protein tyrosine kinase 2aa isoform X1 [K05725; EC 2.7.10.2]
  119791340: focal adhesion kinase 1-like isoform X1 [K05725; EC 2.7.10.2]
  bcar1 (119789784): breast cancer anti-estrogen resistance 1 [K05726]
  119773127: sarcoplasmic/endoplasmic reticulum calcium ATPase 3-like [K05853; EC 7.2.2.10]
  atp2a2a (119773248): sarcoplasmic/endoplasmic reticulum calcium ATPase 2 isoform X1 [K05853; EC 7.2.2.10]
  119777806: sarcoplasmic/endoplasmic reticulum calcium ATPase 1 isoform X1 [K05853; EC 7.2.2.10]
  119778829: sarcoplasmic/endoplasmic reticulum calcium ATPase 2-like [K05853; EC 7.2.2.10]
  atp2a1 (119781675): sarcoplasmic/endoplasmic reticulum calcium ATPase 1 [K05853; EC 7.2.2.10]
  atp2a2b (119792614): sarcoplasmic/endoplasmic reticulum calcium ATPase 2b [K05853; EC 7.2.2.10]
  119787947: cyclic AMP response element-binding protein B-like [K05870]
  creb1b (119791389): cyclic AMP-responsive element-binding protein 1b [K05870]
  adam17a (119784254): disintegrin and metalloproteinase domain-containing protein 17a isoform X1 [K06059; EC 3.4.24.86]
  adam17b (119789424): disintegrin and metalloproteinase domain-containing protein 17 [K06059; EC 3.4.24.86]
  pla2g15 (119796762): group XV phospholipase A2 [K06129; EC 3.1.1.5]
  cd36 (119780997): platelet glycoprotein 4 [K06259]
  si:dkey-237i9.8 (119779337): platelet/endothelial cell adhesion molecule [K06471]
  pecam1 (119781774): platelet/endothelial cell adhesion molecule [K06471]
  itgav (119790193): integrin alpha-V [K06487]
  119783107: integrin beta-3-like [K06493]
  itgb3b (119792223): integrin beta-3b [K06493]
  bsg (119780662): basigin isoform X1 [K06535]
  itgb5 (119775279): integrin beta-5 [K06588]
  119775039: disintegrin and metalloproteinase domain-containing protein 10-like [K06704; EC 3.4.24.81]
  si:ch1073-396h14.1 (119780852): disintegrin and metalloproteinase domain-containing protein 10 [K06704; EC 3.4.24.81]
  adam10a (119795460): disintegrin and metalloproteinase domain-containing protein 10 [K06704; EC 3.4.24.81]
  119797890: sialic acid binding Ig-like lectin 10 [K06749]
  adam9b (119774980): disintegrin and metalloproteinase domain-containing protein 9 [K06834; EC 3.4.24.-]
  adam9a (119791410): disintegrin and metalloproteinase domain-containing protein 9 [K06834; EC 3.4.24.-]
  ptpn11a (119784762): tyrosine-protein phosphatase non-receptor type 11 isoform X1 [K07293; EC 3.1.3.48]
  ptpn11b (119786496): tyrosine-protein phosphatase non-receptor type 11b isoform X1 [K07293; EC 3.1.3.48]
  slc2a1c (119794950): solute carrier family 2, facilitated glucose transporter member 1 isoform X1 [K07299]
  119776100: ras-related protein Rab-14-like [K07881]
  rab14l (119781546): RAB14, member RAS oncogene family, like [K07881]
  rab5aa (119785928): RAB5A, member RAS oncogene family, a [K07887]
  rab5ab (119790066): RAB5A, member RAS oncogene family, b [K07887]
  rab5b (119792033): ras-related protein Rab-5B [K07888]
  rab5c (119778882): ras-related protein Rab-5C [K07889]
  119792209: ras-related protein Rab-5C [K07889]
  119776669: ras-related protein rab7-like [K07897; EC 3.6.5.2]
  119789672: ras-related protein rab7 [K07897; EC 3.6.5.2]
  si:dkey-13a21.4 (119790384): ras-related protein rab7 isoform X1 [K07897; EC 3.6.5.2]
  119772998: ras-related protein Rab-17-like isoform X1 [K07909]
  calr (119780872): calreticulin [K08057]
  calr3b (119785212): calreticulin [K08057]
  slc16a1a (119778973): monocarboxylate transporter 1a [K08179]
  119799438: monocarboxylate transporter 1-like [K08179]
  hif1aa (119784284): hypoxia-inducible factor 1 alpha [K08268]
  hif1al (119796634): hypoxia-inducible factor 1 alpha [K08268]
  gpr132b (119776357): G protein-coupled receptor 132 [K08426]
  si:dkey-165a24.9 (119795796): G protein-coupled receptor 132 [K08426]
  rxraa (119772032): retinoid X receptor alpha [K08524]
  rxrbb (119772872): retinoid X receptor alpha [K08524]
  pparg (119798399): peroxisome proliferator-activated receptor gamma [K08530]
  nr1h3 (119773585): liver X receptor alpha [K08536]
  cpt1ab (119776978): carnitine O-palmitoyltransferase 1, liver isoform isoform X1 [K08765; EC 2.3.1.21]
  cpt1b (119793065): carnitine O-palmitoyltransferase 1, muscle isoform [K08765; EC 2.3.1.21]
  119797416: carnitine O-palmitoyltransferase 1, liver isoform-like [K08765; EC 2.3.1.21]
  119783000: aryl hydrocarbon receptor nuclear translocator [K09097]
  pbx1a (119786148): pre-B-cell leukemia transcription factor 1 [K09355]
  pbx1b (119787696): pre-B-cell leukemia transcription factor 1 [K09355]
  cebpb (119799407): CCAAT/enhancer binding protein (C/EBP), beta [K10048]
  ch25hl1.1 (119772477): cholesterol 25-hydroxylase-like protein 1, member 1 [K10223; EC 1.14.99.38]
  119772481: cholesterol 25-hydroxylase-like protein 1, member 2 [K10223; EC 1.14.99.38]
  ch25hl2 (119788292): cholesterol 25-hydroxylase-like protein 2 [K10223; EC 1.14.99.38]
  ch25h (119792881): cholesterol 25-hydroxylase-like protein [K10223; EC 1.14.99.38]
  ch25hl3 (119795570): cholesterol 25-hydroxylase-like protein [K10223; EC 1.14.99.38]
  sirt1 (119782891): NAD-dependent protein deacetylase sirtuin-1 [K11411; EC 2.3.1.286]
  ptgs2b (119787704): prostaglandin G/H synthase 2 [K11987; EC 1.14.99.1]
  elmo1 (119785836): engulfment and cell motility protein 1 [K12366]
  sgk2b (119787276): serine/threonine-protein kinase Sgk2b isoform X1 [K13302; EC 2.7.11.1]
  sgk1 (119788364): serine/threonine-protein kinase Sgk1 isoform X1 [K13302; EC 2.7.11.1]
  si:ch211-195b13.1 (119792609): STKc_SGK domain-containing protein isoform X1 [K13302; EC 2.7.11.1]
  tgfb1a (119784075): transforming growth factor, beta 1a [K13375]
  dock1 (119781919): dedicator of cytokinesis protein 1 isoform X1 [K13708]
  atp8a2 (119788975): phospholipid-transporting ATPase IB isoform X1 [K14802; EC 7.6.2.1]
  atp8a1 (119797014): phospholipid-transporting ATPase IA isoform X1 [K14802; EC 7.6.2.1]
  pla2g6 (119796311): 85/88 kDa calcium-independent phospholipase A2 isoform X1 [K16343; EC 3.1.1.4]
  thbs1b (119785636): thrombospondin-1 [K16857]
  119787521: thrombospondin-1-like [K16857]
  mfge8b (119777300): milk fat globule EGF and factor V/VIII domain containing b isoform X1 [K17253]
  119799096: EGF-like repeat and discoidin I-like domain-containing protein 3 isoform X1 [K17253]
  nfatc2a (119777198): nuclear factor of activated T-cells, cytoplasmic 2 [K17332]
  119788631: nuclear factor of activated T-cells, cytoplasmic 2 [K17332]
  119776040: nuclear factor of activated T-cells, cytoplasmic 3 [K17333]
  nfatc3a (119780803): nuclear factor of activated T-cells, cytoplasmic 3 [K17333]
  nfatc4 (119779767): nuclear factor of activated T-cells, cytoplasmic 4 [K17334]
  119774693: DNA (cytosine-5)-methyltransferase 3A-like isoform X1 [K17398; EC 2.1.1.37]
  dnmt3ab (119792763): DNA (cytosine-5)-methyltransferase 3A isoform X1 [K17398; EC 2.1.1.37]
  stab2 (119794144): stabilin-2 [K19013]
  stab1 (119790344): stabilin-1 [K19020]
  119782773: anoctamin-5 [K19480]
  ano5a (119787418): anoctamin-5 [K19480]
  ano3 (119787414): anoctamin-3 [K19498]
  119792922: anoctamin-4 [K19499]
  ano6 (119792005): anoctamin-6 [K19500]
  ano11 (119792041): anoctamin-7 [K19501]
  ano7 (119798488): anoctamin-7 [K19501]
  ano9b (119773732): anoctamin-9 [K19503]
  119787422: anoctamin-9 [K19503]
  tgfbrap1 (119782779): transforming growth factor-beta receptor-associated protein 1 homolog [K20177]
  vps8 (119773958): vacuolar protein sorting-associated protein 8 homolog isoform X1 [K20178]
  vps11 (119777983): vacuolar protein sorting-associated protein 11 homolog [K20179]
  vps16 (119773788): vacuolar protein sorting-associated protein 16 homolog isoform X1 [K20180]
  vps18 (119788677): vacuolar protein sorting-associated protein 18 homolog [K20181]
  vps33a (119783991): vacuolar protein sorting-associated protein 33A [K20182]
  vps39 (119794946): vam6/Vps39-like protein [K20183]
  vps41 (119791676): vacuolar protein sorting-associated protein 41 homolog [K20184]
  119772909: PTB domain-containing engulfment adapter protein 1-like [K23285]
  gulp1a (119775132): PTB domain-containing engulfment adapter protein 1 isoform X1 [K23285]
  slc66a1 (119792068): solute carrier family 66 (lysosomal lysine-arginine transporter), member 1 [K23678]
  megf11 (119772495): multiple epidermal growth factor-like domains protein 11 isoform X1 [K24068]
  119797687: multiple epidermal growth factor-like domains protein 11 isoform X1 [K24068]
  scarf1 (119782821): scavenger receptor class F member 1 [K24318]
  xkr6b (119788356): XK-related protein 4/6/7 [K26811]
  119789701: XK-related protein 4/6/7 [K26811]
  xkr4 (119794180): XK-related protein 4/6/7 [K26811]
  xkr7a (119799403): XK-related protein 4/6/7 [K26811]
  xkr7b (119799491): XK-related protein 4/6/7 [K26811]
  xkr9 (119785241): XK-related protein 9 [K26814]
  atp11c (119786270): phospholipid-transporting ATPase IG isoform X1 [K26934; EC 7.6.2.1]
  atp11b (119789849): probable phospholipid-transporting ATPase IF isoform X1 [K26934; EC 7.6.2.1]
  119794729: probable phospholipid-transporting ATPase IH isoform X1 [K26934; EC 7.6.2.1]
  atp11a (119799036): probable phospholipid-transporting ATPase IH isoform X2 [K26934; EC 7.6.2.1]
  119774207: cell cycle control protein 50 [K26935]
  cdc50c (119792844): cell cycle control protein 50 [K26935]
  119796411: cell cycle control protein 50 [K26935]
  tmem30b (119797783): cell cycle control protein 50 [K26935]
